Organism: Phnomibacter ginsenosidimutans. Proteins placed by automatic annotation (unreviewed entries).

Sub-pathway: (S)-malate from fumarate
Step 1 of 1: fumarate hydratase (EC 4.2.1.2). Genes: fumC (GLV81_13210, A0A6I6GUV8)
  (S)-malate = fumarate + H2O [RHEA:12460]

Sub-pathway: isocitrate from oxaloacetate
Step 2 of 2: aconitate hydratase (EC 4.2.1.3). Genes: GLV81_06070 (A0A6I6G8D4)
  citrate = D-threo-isocitrate [RHEA:10336]

Sub-pathway: succinate from succinyl-CoA (ligase route)
Step 1 of 1: succinate--CoA ligase (ADP-forming) (EC 6.2.1.5); succinate--CoA ligase (GDP-forming) (EC 6.2.1.4). Genes: sucC (GLV81_08555, A0A6I6G713), sucD (GLV81_09395, A0A6I6G9P6)
  succinate + ATP + CoA = succinyl-CoA + ADP + phosphate [RHEA:17661]
  GTP + succinate + CoA = succinyl-CoA + GDP + phosphate [RHEA:22120]

Pathway: tricarboxylic acid cycle (carbohydrate metabolism) in Phnomibacter ginsenosidimutans.
